MapMan bin: Coenzyme metabolism > tetrahydrofolate metabolism > tetrahydrofolate (THF) interconversions > 5,10-methenyl-THF synthetase
Species: Oryza sativa ssp. indica
Database: MapMan bin assignment (PLAZA 5.0)
Identifier: 7.5.7.3
Parent bin: Coenzyme metabolism > tetrahydrofolate metabolism > tetrahydrofolate (THF) interconversions

Genes assigned to this bin (1):
- OsR498G1221014300.01
